Gut microbiome atlas model msp_0257: Purine metabolism
Organism: unclassified Prevotella (metagenomic species pangenome msp_0257)
66 reactions.
The model file names no subsystems; reactions are grouped by the subsystem or pathway that their identifiers have in BiGG, VMH, KEGG or MetaCyc, so a group may be only a fragment of its pathway.

1. ATP phosphohydrolase (protein-secreting) (rxn00062), EC 3.6.1.3, 3.6.1.5, 3.6.1.8, 3.6.1.15, 3.6.3.1, 3.6.3.2, 3.6.3.3, 3.6.3.4, 3.6.3.5, 3.6.3.6, 3.6.3.7, 3.6.3.8, 3.6.3.9, 3.6.3.10, 3.6.3.11, 3.6.3.12, 3.6.3.14, 3.6.3.15, 3.6.3.16, 3.6.3.17, 3.6.3.18, 3.6.3.19, 3.6.3.20, 3.6.3.21, 3.6.3.22, 3.6.3.23, 3.6.3.24, 3.6.3.25, 3.6.3.26, 3.6.3.27, 3.6.3.28, 3.6.3.29, 3.6.3.30, 3.6.3.31, 3.6.3.32, 3.6.3.33, 3.6.3.34, 3.6.3.35, 3.6.3.36, 3.6.3.37, 3.6.3.38, 3.6.3.39, 3.6.3.40, 3.6.3.41, 3.6.3.42, 3.6.3.43, 3.6.3.44, 3.6.3.46, 3.6.3.47, 3.6.3.48, 3.6.3.49, 3.6.3.50, 3.6.3.51, 3.6.3.52, 3.6.3.53, 3.6.4.1, 3.6.4.2, 3.6.4.3, 3.6.4.4, 3.6.4.5, 3.6.4.6, 3.6.4.7, 3.6.4.8, 3.6.4.9, 3.6.4.10, 3.6.4.11, 3.6.1.-
   H2O + ATP → ADP + Phosphate + H+  (cytosol)

2. ATP pyrophosphohydrolase (rxn00063), EC 3.6.1.8
   H2O + ATP → PPi + AMP  (cytosol)

3. ATP pyrophosphate-lyase (cyclizing) (rxn00065), EC 4.6.1.1
   ATP → PPi + cAMP  (cytosol)

4. Adenosine 3',5'-phosphate 5'-nucleotidohydrolase (rxn00140), EC 3.1.4.17
   H2O + cAMP → AMP  (cytosol)

5. ATP:AMP phosphotransferase (rxn00097), EC 2.7.4.3
   ATP + AMP ⇌ 2 ADP  (cytosol)

6. ATP:carbamate phosphotransferase (rxn00114), EC 2.7.2.2
   ATP + CO2 + NH3 ⇌ ADP + H+ + Carbamoylphosphate  (cytosol)

7. AMP phosphoribohydrolase (rxn00131), EC 3.2.2.4
   H2O + AMP ⇌ ribose-5-phosphate + Adenine  (cytosol)

8. AMP:pyrophosphate phosphoribosyltransferase (rxn00139), EC 2.4.2.7, 2.4.2.8
   PRPP + Adenine → PPi + AMP  (cytosol)

9. Adenosine:orthophosphate ribosyltransferase (rxn01138), EC 2.4.2.1
   Phosphate + H+ + Adenosine ⇌ Adenine + Ribose 1-phosphate  (cytosol)

10. Deoxyadenosine:orthophosphate ribosyltransferase (rxn01859), EC 2.4.2.1, 2.4.2.4
   Phosphate + H+ + Deoxyadenosine ⇌ Adenine + deoxyribose-1-phosphate  (cytosol)

11. Deoxyguanosine:orthophosphate ribosyltransferase (rxn01446), EC 2.4.2.1, 2.4.2.4
   Phosphate + H+ + Deoxyguanosine ⇌ Guanine + deoxyribose-1-phosphate  (cytosol)

12. GMP:pyrophosphate phosphoribosyltransferase (rxn00915), EC 2.4.2.7, 2.4.2.8, 2.4.2.22
   PRPP + Guanine → PPi + GMP  (cytosol)

13. ATP:(d)GMP phosphotransferase (rxn00239), EC 2.7.4.8
   ATP + GMP ⇌ ADP + GDP  (cytosol)

14. Guanosine 5'-monophosphate phosphohydrolase (rxn00913), EC 3.1.3.5, 3.1.3.5
   H2O + GMP → Phosphate + H+ + Guanosine  (cytosol)

15. guanosine:orthophosphate ribosyltransferase (rxn01548), EC 2.4.2.1, 2.4.2.15
   Phosphate + H+ + Guanosine ⇌ Guanine + Ribose 1-phosphate  (cytosol)

16. Guanine aminohydrolase (rxn01225), EC 3.5.4.3
   H2O + H+ + Guanine → NH3 + XAN  (cytosol)

17. XMP:pyrophosphate phosphoribosyltransferase (rxn01544), EC 2.4.2.22, 2.4.2.8
   PRPP + XAN → PPi + XMP  (cytosol)

18. IMP:NAD+ oxidoreductase (rxn00834), EC 1.1.1.205
   H2O + NAD + IMP ⇌ NADH + H+ + XMP  (cytosol)

19. Xanthosine-5'-phosphate:ammonia ligase (AMP-forming) (rxn00916), EC 6.3.4.1, 6.3.5.2
   ATP + NH3 + XMP ⇌ PPi + AMP + H+ + GMP  (cytosol)

20. Xanthosine-5'-phosphate:L-glutamine amido-ligase (AMP-forming) (rxn00917), EC 6.3.5.2
   H2O + ATP + L-Glutamine + XMP → PPi + AMP + L-Glutamate + H+ + GMP  (cytosol)

21. Xanthosine 5'-phosphate phosphohydrolase (rxn01961), EC 3.1.3.5, 3.1.3.5
   H2O + XMP → Phosphate + H+ + Xanthosine  (cytosol)

22. Xanthosine:orthophosphate ribosyltransferase (rxn01649), EC 2.4.2.1
   Phosphate + H+ + Xanthosine ⇌ XAN + Ribose 1-phosphate  (cytosol)

23. inosine:orthophosphate ribosyltransferase (rxn01358), EC 2.4.2.1, 2.4.2.15
   Phosphate + H+ + Inosine ⇌ HYXN + Ribose 1-phosphate  (cytosol)

24. IMP:pyrophosphate phosphoribosyltransferase (rxn00836), EC 2.4.2.8
   PRPP + HYXN → PPi + IMP  (cytosol)

25. Inosine 5'-monophosphate phosphohydrolase (rxn00831), EC 3.1.3.5, 3.1.3.5
   H2O + IMP → Phosphate + H+ + Inosine  (cytosol)

26. IMP 1,2-hydrolase (decyclizing) (rxn00832), EC 3.5.4.10
   H2O + IMP ⇌ FAICAR  (cytosol)

27. IMP:L-aspartate ligase (GDP-forming) (rxn00838), EC 6.3.4.4
   GTP + L-Aspartate + IMP ⇌ Phosphate + GDP + 2 H+ + Adenylosuccinate  (cytosol)

28. N6-(1,2-Dicarboxyethyl)AMP AMP-lyase (rxn00800), EC 4.3.2.2
   Adenylosuccinate ⇌ AMP + Fumarate  (cytosol)

29. 1-(5'-Phosphoribosyl)-5-amino-4-(N-succinocarboxamide)-imidazole (rxn03136), EC 4.3.2.2
   SAICAR ⇌ Fumarate + AICAR  (cytosol)

30. 10-Formyltetrahydrofolate:5'-phosphoribosyl-5-amino-4- (rxn03137), EC 2.1.2.3
   10-Formyltetrahydrofolate + AICAR → Tetrahydrofolate + FAICAR  (cytosol)

31. Deoxyinosine:orthophosphate ribosyltransferase (rxn01985), EC 2.4.2.1, 2.4.2.4
   Phosphate + H+ + Deoxyinosine ⇌ HYXN + deoxyribose-1-phosphate  (cytosol)

32. Adenosine 5'-monophosphate phosphohydrolase (rxn00132), EC 3.1.3.5, 3.1.3.5
   H2O + AMP → Phosphate + H+ + Adenosine  (cytosol)

33. ATP:adenosine 5'-phosphotransferase (rxn00134), EC 2.7.1.20, 2.7.1.74
   ATP + Adenosine → ADP + AMP  (cytosol)

34. ATP:nucleoside-diphosphate phosphatransferase (rxn00237), EC 2.7.4.6
   ATP + GDP ⇌ ADP + GTP  (cytosol)

35. ATP:nucleoside-diphosphate phosphatransferase (rxn00238), EC 2.7.4.6
   ATP + NDP ⇌ ADP + NTP  (cytosol)

36. Guanosine 5'-triphosphate pyrophosphohydrolase (rxn00301), EC 3.6.1.8, 3.6.1.19
   H2O + GTP → PPi + GMP  (cytosol)

37. ATP:GTP 3'-pyrophosphotransferase (rxn00303), EC 2.7.6.5
   ATP + GTP → AMP + Guanosine 5'-triphosphate,3'-diphosphate  (cytosol)

38. GTP:pyruvate O2-phosphotransferase (rxn00304), EC 2.7.1.40
   GDP + Phosphoenolpyruvate → Pyruvate + GTP  (cytosol)

39. GTP pyrophosphate-lyase (cyclizing) (rxn00307), EC 4.6.1.1, 4.6.1.2
   GTP → PPi + cGMP  (cytosol)

40. 3'-Phosphoadenylylsulfate nucleotidohydrolase (rxn00359), EC 3.6.1.9, 3.6.2.2
   H2O + 3-phosphoadenylylsulfate → Adenosine 3-5-bisphosphate + Sulfate + H+  (cytosol)

41. ATP:nucleoside-diphosphate phosphatransferase (rxn00515), EC 2.7.4.6
   ATP + IDP ⇌ ADP + ITP  (cytosol)

42. Inosine 5'-triphosphate pyrophosphohydrolase (rxn00514), EC 3.6.1.8, 3.6.1.19
   H2O + ITP → PPi + IMP  (cytosol)

43. ADPribose ribophosphohydrolase (rxn00775), EC 3.6.1.13
   H2O + ADPribose → AMP + ribose-5-phosphate  (cytosol)

44. 5-Phosphoribosylamine:pyrophosphate phosphoribosyltransferase (rxn00790), EC 2.4.2.14
   H2O + L-Glutamine + PRPP → PPi + L-Glutamate + 5-Phosphoribosylamine  (cytosol)

45. 5-Phospho-D-ribosylamine:glycine ligase (ADP-forming) (rxn02895), EC 6.3.4.13
   ATP + Glycine + 5-Phosphoribosylamine → ADP + Phosphate + H+ + GAR  (cytosol)

46. 10-Formyltetrahydrofolate:5'-phosphoribosylglycinamide (rxn03004), EC 2.1.2.2
   10-Formyltetrahydrofolate + GAR → H+ + Tetrahydrofolate + N-Formyl-GAR  (cytosol)

47. 5'-Phosphoribosylformylglycinamide:L-glutamine amido-ligase (rxn03084), EC 6.3.5.3
   H2O + ATP + L-Glutamine + N-Formyl-GAR → ADP + Phosphate + L-Glutamate + H+ + 5'-Phosphoribosylformylglycinamidine  (cytosol)

48. 2-(Formamido)-N1-(5-phosphoribosyl)acetamidine cyclo-ligase (rxn02937), EC 6.3.3.1
   ATP + 5'-Phosphoribosylformylglycinamidine ⇌ ADP + Phosphate + H+ + AIR  (cytosol)

49. XTP pyrophosphohydrolase (rxn01962), EC 3.6.1.19
   H2O + XTP → PPi + XMP  (cytosol)

50. ATP:nucleoside-diphosphate phosphatransferase (rxn02517), EC 2.7.4.6
   ATP + dIDP ⇌ ADP + dITP  (cytosol)

51. 2'-Deoxyinosine-5'-triphosphate pyrophosphohydrolase (rxn02518), EC 3.6.1.19
   H2O + dITP → PPi + dIMP  (cytosol)

52. 2',3'-Cyclic AMP 3'-nucleotidohydrolase (rxn02521), EC 3.1.4.16
   H2O + 2',3'-Cyclic AMP → 3'-AMP  (cytosol)

53. 3'-Adenosine monophosphate phosphohydrolase (rxn01139), EC 3.1.3.6
   H2O + 3'-AMP → Phosphate + H+ + Adenosine  (cytosol)

54. 1-(5'-Phosphoribosyl)-5-amino-4-imidazolecarboxamide:pyrophosphate (rxn03039), EC 2.4.2.7
   PRPP + 5-Amino-4-imidazolecarboxyamide → PPi + AICAR  (cytosol)

55. 1-(5-Phosphoribosyl)-5-amino-4-carboxyimidazole:L-aspartate ligase (rxn03147), EC 6.3.2.6
   ATP + L-Aspartate + 5'-Phosphoribosyl-4-carboxy-5-aminoimidazole → ADP + Phosphate + 2 H+ + SAICAR  (cytosol)

56. 2',3'-Cyclic GMP 3'-nucleotidohydrolase (rxn03483), EC 3.1.4.16
   H2O + 2',3'-Cyclic GMP → Gp  (cytosol)

57. Guanosine 3'-phosphate phosphohydrolase (rxn01549), EC 3.1.3.6
   H2O + Gp → Phosphate + H+ + Guanosine  (cytosol)

58. 5-carboxyamino-1-(5-phospho-D-ribosyl)imidazole carboxymutase (rxn05115), EC 5.4.99.18
   5'-Phosphoribosyl-4-carboxy-5-aminoimidazole → H+ + 5-phosphoribosyl-5-carboxyaminoimidazole  (cytosol)

59. Ribonucleotide reductase: GDP (rxn05233), EC 1.17.4.1
   GDP + trdrd → H2O + dGDP + trdox  (cytosol)

60. ATP:nucleoside-diphosphate phosphatransferase (rxn01353), EC 2.7.4.6
   ATP + dGDP ⇌ ADP + dGTP  (cytosol)

61. 2'-Deoxyguanosine 5'-triphosphate pyrophosphohydrolase (rxn01351), EC 3.6.1.19
   H2O + dGTP → PPi + dGMP  (cytosol)

62. 2'-Deoxyguanosine 5'-monophosphate phosphohydrolase (rxn01445), EC 3.1.3.5, 3.1.3.5
   H2O + dGMP → Phosphate + H+ + Deoxyguanosine  (cytosol)

63. dGTP triphosphohydrolase (rxn01352), EC 3.1.5.1
   H+ + Deoxyguanosine + Triphosphate → H2O + dGTP  (cytosol)

64. ATP:(d)GMP phosphotransferase (rxn01509), EC 2.7.4.12, 2.7.4.8
   ATP + dGMP ⇌ ADP + dGDP  (cytosol)

65. dATP:pyruvate O2-phosphotransferase (rxn01354), EC 2.7.1.40
   Phosphoenolpyruvate + dGDP → Pyruvate + dGTP  (cytosol)

66. Ribonucleotide reductase: GTP (rxn05234), EC 1.17.4.2
   GTP + trdrd → H2O + dGTP + trdox  (cytosol)